LPS lipid A biosynthesis in Arachidicoccus soli

Class: Bacterial outer membrane biogenesis. Proteins placed by automatic annotation (unreviewed entries).

Member: UDP-3-O-(3-hydroxymyristoyl)glucosamine N-acyltransferase (EC 2.3.1.191). Genes: lpxD (D6B99_14535, A0A386HSD4)
  a UDP-3-O-[(3R)-3-hydroxyacyl]-alpha-D-glucosamine + a (3R)-hydroxyacyl-[ACP] = a UDP-2-N,3-O-bis[(3R)-3-hydroxyacyl]-alpha-D-glucosamine + holo-[ACP] + H(+) [RHEA:53836]
